Clusters of the STRING functional association network
Organism: Segatella bryantii

Mixed, incl. NUDIX domain, and Regulation of cell division: SDZ87690.1, SDZ87714.1, SDZ87737.1, SDZ87759.1, SDZ87780.1
Mismatch repair, and SOS response: SDZ77478.1, uvrB, SDZ79454.1, dnaN, dnaQ, SDZ79529.1, recN, recJ, recQ, holA, dnaX, recA, mutL, recQ-2, SDZ75382.1, SDZ94548.1, uvrA, SEA01291.1, SEA01986.1, SDZ96820.1, sbcD, SEA05795.1, uvrA-2, pcrA, recQ-3, SEA36450.1, uvrC, polA, mutS_1, SEA46251.1, SEA46307.1, dnaX-2, topB, dnaE, SEA62748.1, SEA65113.1
ATP-dependent activity, acting on DNA, and DNA/RNA polymerase superfamily: SDZ77478.1, dnaN, recJ, recQ, recA, mutL, recQ-2, SDZ75382.1, SDZ94548.1, SEA01986.1, SDZ96820.1, sbcD, SEA05795.1, recQ-3, SEA36450.1, polA, mutS_1, SEA46251.1, SEA46307.1, topB, SEA65113.1
Mixed, incl. Dienelactone hydrolase family, and Inositol phosphate metabolism: SEA01580.1, SEA01636.1, SEA01662.1, SEA01717.1, SEA01747.1
Mostly uncharacterized, incl. AAA domain, and Helix-turn-helix XRE-family like proteins: SDZ77088.1, SDZ77105.1, SDZ77121.1, SDZ77495.1, SDZ77514.1, SDZ82359.1, SDZ85070.1, SDZ87444.1, SDZ87465.1, SDZ87490.1, SDZ87510.1, SDZ87541.1, SDZ87556.1, SDZ87570.1, SDZ87585.1, SEA09844.1, SEA30860.1, SEA46416.1, SEA47866.1, SEA47886.1, SEA47910.1, SEA47916.1, SEA47940.1, SEA43856.1, SEA61587.1, SEA66096.1, SEA66116.1, SEA66140.1, SEA66165.1, SEA65884.1, SEA65909.1, SEA65928.1, SEA65954.1, SEA65978.1, SEA66000.1, SEA66020.1, SEA66049.1, SEA66071.1
Mixed, incl. AAA domain, and Putative DNA-binding domain: SDZ77088.1, SDZ77105.1, SDZ77121.1, SDZ77495.1, SDZ77514.1, SDZ85070.1, SDZ87444.1, SDZ87465.1, SDZ87490.1, SDZ87510.1, SDZ87541.1, SDZ87556.1, SDZ87570.1, SDZ87585.1, SEA09844.1, SEA30860.1, SEA46416.1, SEA47866.1, SEA47886.1, SEA47910.1, SEA47916.1, SEA47940.1, SEA61587.1
Mixed, incl. AAA domain, and Putative DNA-binding domain: SDZ77495.1, SDZ77514.1, SDZ85070.1, SDZ87444.1, SDZ87465.1, SDZ87490.1, SDZ87510.1, SDZ87541.1, SDZ87556.1, SDZ87570.1, SDZ87585.1, SEA09844.1, SEA46416.1, SEA47866.1, SEA61587.1
Mixed, incl. HNH nucleases, and Purine metabolism: SDZ87444.1, SDZ87465.1, SDZ87490.1, SDZ87510.1, SDZ87541.1
Mixed, incl. Mismatch repair, and RecQ zinc-binding: dnaN, recJ, recQ, mutL, recQ-2, SDZ75382.1, SDZ94548.1, SEA01986.1, SDZ96820.1, sbcD, SEA05795.1, recQ-3, SEA36450.1, polA, mutS_1, topB
AAA domain: SDZ77495.1, SDZ77514.1, SDZ85070.1, SEA09844.1, SEA47866.1, SEA61587.1
Mixed, incl. AAA domain, and RQC domain: SEA01986.1, sbcD, SEA05795.1, recQ-3, topB
Mixed, incl. Helix-turn-helix XRE-family like proteins, and DeoR-type HTH domain: SDZ82359.1, SEA66096.1, SEA66116.1, SEA66140.1, SEA66165.1, SEA65954.1, SEA65978.1, SEA66000.1, SEA66020.1, SEA66049.1, SEA66071.1
Mixed, incl. DeoR-type HTH domain, and Helix-turn-helix XRE-family like proteins: SEA66096.1, SEA66116.1, SEA66140.1, SEA66165.1, SEA66020.1, SEA66071.1
Mixed, incl. Transposition, and DDE transposase retroviral integrase sub-family: SEA10242.1, SEA44995.1, SEA45015.1, SEA45039.1, SEA45065.1, SEA45088.1, SEA45121.1, SEA45140.1, SEA45168.1, SEA45475.1, SEA45497.1, SEA47109.1, SEA59060.1, SEA59086.1, SEA65133.1, SEA65151.1, SEA65206.1, SEA65219.1, SEA65246.1, SEA65265.1, SEA67143.1
Mixed, incl. Domain of unknown function (DUF4372), and Transposition: SEA10242.1, SEA45168.1, SEA45475.1, SEA45497.1, SEA47109.1, SEA65133.1, SEA65151.1, SEA65206.1, SEA65219.1, SEA65246.1, SEA65265.1, SEA67143.1
Domain of unknown function (DUF4372), and Sporulation: SEA10242.1, SEA65206.1, SEA65219.1, SEA65246.1, SEA65265.1
Mixed, incl. RNA-directed DNA polymerase activity, and DDE transposase retroviral integrase sub-family: SEA45168.1, SEA45475.1, SEA45497.1, SEA47109.1, SEA67143.1
Mixed, incl. Cupin 2, conserved barrel, and EamA-like transporter family: SEA44995.1, SEA45015.1, SEA45039.1, SEA45065.1, SEA45088.1, SEA45121.1, SEA45140.1
Mixed, incl. Rhamnose metabolism, and Monosaccharide catabolic process: nhaD, rhaB, rhaA, SDZ87257.1, SDZ87289.1, SDZ87312.1, SDZ87336.1, SDZ87356.1, nspC, rhaU, SEA63146.1
Rhamnose metabolism, and Rhamnose catabolic process: rhaB, rhaA, SDZ87257.1, SDZ87289.1, rhaU
Mostly uncharacterized, incl. Solute carrier family 13, and Resolvase, N terminal domain: SEA09104.1, SEA09134.1, SEA09159.1, SEA09187.1, SEA09208.1, SEA09235.1, SEA09257.1, SEA57310.1, SEA57333.1, SEA57357.1, SEA57377.1, SEA57401.1
Transmembrane helix: SEA09159.1, SEA09187.1, SEA09208.1, SEA09235.1, SEA09257.1
Mixed, incl. Resolvase, N terminal domain, and Helix-turn-helix XRE-family like proteins: SEA57310.1, SEA57333.1, SEA57357.1, SEA57377.1, SEA57401.1
Mixed, incl. Carboxylic ester hydrolase activity, and CAAX-box protein maturation: SEA05246.1, SEA06331.1, SEA06360.1, SEA06388.1, SEA06444.1, SEA05301.1, SEA43011.1, xyn5B, SEA43153.1, SEA43192.1, SEA44436.1, SEA44457.1, SEA44503.1
Mixed, incl. Carbohydrate esterase 7 family, and Domain of unknown function DUF4957: SEA05246.1, SEA06331.1, SEA06360.1, SEA06388.1, SEA06444.1, SEA05301.1
Mostly uncharacterized, incl. Clp protease, and Thiol protease: lipB, SDZ81226.1, pepC, SDZ94263.1, SDZ94281.1, SDZ94324.1, SDZ94361.1, SDZ94387.1, SDZ94416.1, SEA15799.1, SEA33570.1
Mixed, incl. Clp protease: SDZ94281.1, SDZ94324.1, SDZ94361.1, SDZ94387.1, SDZ94416.1
Mismatch repair, and DNA-directed DNA polymerase: dnaN, mutL, SDZ75382.1, SDZ94548.1, polA
Mixed, incl. Thiol protease, and Tricarboxylic acid metabolic process: lipB, SDZ81226.1, pepC, SEA15799.1, SEA33570.1
Mixed, incl. Hemerythrin-like, and Maltose acetyltransferase: SEA08175.1, SEA08202.1, SEA08232.1, maa, SEA08145.1
Mixed, incl. Fimbrillin-like, and Protein of unknown function DUF3575: SEA06470.1, SEA06501.1, SEA06535.1, SEA06558.1, SEA06592.1, SEA06628.1, SEA06655.1, SEA06696.1, SEA06727.1, SEA06759.1, SEA06793.1, SEA06820.1
Mixed, incl. Fimbrillin-like, and Secretion: SEA06470.1, SEA06501.1, SEA06535.1, SEA06558.1, SEA06592.1
Mixed, incl. Protein of unknown function (DUF2589)   , and Cationic antimicrobial peptide (CAMP) resistance: SEA08449.1, SEA08489.1, SEA08516.1, SEA08546.1, SEA08579.1, SEA08606.1
Mixed, incl. Helix_turn_helix, Lux Regulon: SDZ93995.1, SDZ94025.1, SDZ94056.1, SDZ94075.1, SDZ94110.1
Mixed, incl. Magnesium chelatase, subunit ChlI, and Magnesium chelatase, subunit ChlI C-terminal: SEA66770.1, SEA66794.1, SEA66816.1, SEA66842.1, SEA66866.1
Mostly uncharacterized, incl. Viral process: SDZ94720.1, SDZ94744.1, SDZ94769.1, SDZ94800.1, SDZ94812.1, SDZ94840.1, SDZ94879.1, SDZ94908.1, SDZ94935.1, SDZ94959.1, SDZ94989.1, SDZ95014.1, SDZ95042.1
Uncharacterized: SDZ94744.1, SDZ94769.1, SDZ94800.1, SDZ94812.1, SDZ94840.1, SDZ94879.1
Mixed, incl. Viral process: SDZ94908.1, SDZ94935.1, SDZ94959.1, SDZ94989.1, SDZ95014.1, SDZ95042.1
Mismatch repair, and DNA excision: uvrB, SDZ79454.1, dnaQ, SDZ79529.1, recN, holA, dnaX, uvrA, SEA01291.1, uvrA-2, pcrA, uvrC, dnaX-2, dnaE, SEA62748.1
Mixed, incl. DnaJ molecular chaperone homology domain: SEA43419.1, SEA43447.1, SEA43471.1, SEA43499.1, SEA43529.1
